Organism: Brachybacterium aquaticum. Proteins placed by automatic annotation (unreviewed entries).

Member: aconitate hydratase (EC 4.2.1.3). Genes: HNR70_001405 (A0A841AE78)
  citrate = D-threo-isocitrate [RHEA:10336]
Member: methylisocitrate lyase (EC 4.1.3.30). Genes: HNR70_001654 (A0A841AE12)
  (2S,3R)-3-hydroxybutane-1,2,3-tricarboxylate = pyruvate + succinate [RHEA:16809]
Member: 3-isopropylmalate dehydratase (EC 4.2.1.33). Genes: leuC (HNR70_000982, A0A841A7L2)
  (2R,3S)-3-isopropylmalate = (2S)-2-isopropylmalate [RHEA:32287]

Pathway: propanoate degradation (organic acid metabolism) in Brachybacterium aquaticum.
